Organism: Desulfitobacterium hafniense Y51. Proteins placed by automatic annotation (unreviewed entries).

Sub-pathway: (S)-dihydroorotate from bicarbonate
Step 1 of 3: carbamoyl-phosphate synthase (glutamine-hydrolyzing) (EC 6.3.5.5); glutaminase (EC 3.5.1.2). Genes: carA (DSY2860, Q24TJ3), carA (DSY2043, Q24VW0)
  hydrogencarbonate + L-glutamine + 2 ATP + H2O = carbamoyl phosphate + L-glutamate + 2 ADP + phosphate + 2 H(+) [RHEA:18633]
  L-glutamine + H2O = L-glutamate + NH4(+) [RHEA:15889]
Step 1 of 3: carbamoyl-phosphate synthase (glutamine-hydrolyzing) (EC 6.3.5.5); carbamoyl-phosphate synthase (ammonia) (EC 6.3.4.16). Genes: carB (DSY2859, Q24TJ4), carB (DSY2042, Q24VW1), DSY0398 (Q250V5)
  hydrogencarbonate + L-glutamine + 2 ATP + H2O = carbamoyl phosphate + L-glutamate + 2 ADP + phosphate + 2 H(+) [RHEA:18633]
  hydrogencarbonate + NH4(+) + 2 ATP = carbamoyl phosphate + 2 ADP + phosphate + 2 H(+) [RHEA:18029]
Step 3 of 3: dihydroorotase (EC 3.5.2.3). Genes: pyrC (DSY2861, Q24TJ2)
  (S)-dihydroorotate + H2O = N-carbamoyl-L-aspartate + H(+) [RHEA:24296]

Sub-pathway: orotate from (S)-dihydroorotate (NAD(+) route)
Step 1 of 1: dihydroorotate dehydrogenase (NAD(+)) (EC 1.3.1.14). Genes: pyrD (DSY2857, Q24TJ6)
  (S)-dihydroorotate + NAD(+) = orotate + NADH + H(+) [RHEA:13513]
  (S)-dihydroorotate + A = orotate + AH2 [RHEA:18073]

Sub-pathway: UMP from orotate
Step 1 of 2: orotate phosphoribosyltransferase (EC 2.4.2.10). Genes: pyrE (DSY2855, Q24TJ8)
  orotidine 5'-phosphate + diphosphate = orotate + 5-phospho-alpha-D-ribose 1-diphosphate [RHEA:10380]
Step 2 of 2: orotidine-5'-phosphate decarboxylase (EC 4.1.1.23). Genes: pyrF (DSY2856, Q24TJ7)
  orotidine 5'-phosphate + H(+) = UMP + CO2 [RHEA:11596]

Pathway: UMP biosynthesis via de novo pathway (pyrimidine metabolism) in Desulfitobacterium hafniense Y51.
